A KEGG organism pathway
Organism: Rousettus aegyptiacus (Egyptian rousette) (Eukaryotes > Animals > Mammals > Chiroptera)
The steps and any description are KEGG's general ones. This genome's genes are matched to them by orthology.

Interactions and regulation (reference wiring, genes placed by orthology):
The complex of IGF1R + INS activates IRS1/IRS2/IRS4.
The complex of IGF1R + INS indirectly activates HRAS group (HRAS, KRAS, NRAS, MRAS, RRAS, RRAS2).
IRS1/IRS2/IRS4 activates PIK3CB group (PIK3CB, PIK3CA, PIK3CD, PIK3R1, PIK3R2, 107517899 [PIK3R1_2_3]).
PIK3CB group activates Phosphatidylinositol-3,4,5-trisphosphate by phosphorylation.
Phosphatidylinositol-3,4,5-trisphosphate activates PDPK1.
PDPK1 activates AKT1/AKT3/AKT2 by phosphorylation.
AKT1/AKT3/AKT2 inhibits the complex of TSC2 + TSC1 by phosphorylation.
The complex of TSC2 + TSC1 inhibits RHEB.
RHEB activates the complex of RPTOR + DEPTOR + MTOR + AKT1S1 + MLST8.
The complex of RPTOR + DEPTOR + MTOR + AKT1S1 + MLST8 activates IGBP1/107517677 [IGBP1] and RPS6KB2/RPS6KB1.
The complex of RPTOR + DEPTOR + MTOR + AKT1S1 + MLST8 inhibits ULK1/ULK2 and ATG13 by phosphorylation.
RPS6KB2/RPS6KB1 indirectly inhibits IRS1/IRS2/IRS4.
IGBP1/107517677 [IGBP1] activates PPP2CB/PPP2CA.
PPP2CB/PPP2CA inhibits ULK1/ULK2 by dephosphorylation.
ULK1/ULK2 activates ATG2A/ATG2B, RB1CC1, ATG13, BECN2/BECN1, AMBRA1 and SMCR8 by phosphorylation.
ULK1/ULK2 activates ATG14.
ULK1/ULK2 binds ATG101.
ATG13 activates ATG9A/ATG9B, ATG14 and VMP1.
ATG13 binds RB1CC1 and ATG101.
RB1CC1 activates ATG16L1/ATG16L2.
VMP1 activates BECN2/BECN1.
BECN2/BECN1 activates NRBF2 and PIK3C3.
NRBF2 activates PIK3C3.
PIK3C3 activates 1-Phosphatidyl-D-myo-inositol by phosphorylation.
ATG14 activates NRBF2.
ATG14 binds BECN2/BECN1.
ATG2A/ATG2B binds WIPI2 group (WIPI2, WIPI1, WDR45B, WDR45).
WIPI2 group activates ATG16L1/ATG16L2.
AMBRA1 activates BECN2/BECN1 by phosphorylation.
AMBRA1 activates TRAF6.
TRAF6 activates ULK1/ULK2 by ubiquitination.
HRAS group indirectly activates PDPK1.
HRAS group activates RAF1.
RAF1 activates MAP2K1/MAP2K2 by phosphorylation.
MAP2K1/MAP2K2 activates MAPK1/MAPK3 by phosphorylation.
MAPK1/MAPK3 activates the complex of TSC2 + TSC1 by phosphorylation.
PTEN inhibits Phosphatidylinositol-3,4,5-trisphosphate by dephosphorylation.
DEPTOR inhibits MTOR.
The complex of TBK1 + TANK activates SMCR8 by phosphorylation.
The complex of C9orf72 + WDR41 + SMCR8 activates RAB8A/RAB39B.
RAB8A/RAB39B binds GDP.
RAB8A/RAB39B binds GTP.
RAB8A/RAB39B activates SQSTM1.
RAB1A activates C9orf72.
C9orf72 binds ULK1/ULK2, ATG13 and RB1CC1.
HIF1A indirectly activates DDIT4.
DDIT4 activates the complex of TSC2 + TSC1.
PRKCD activates MAPK8/MAPK9/MAPK10.
MAPK8/MAPK9/MAPK10 inhibits the complex of BCL2 + BCL2L1 by phosphorylation.
The complex of BCL2 + BCL2L1 inhibits BECN2/BECN1.
The complex of RRAGA/RRAGB + RRAGD/RRAGC activates the complex of RPTOR + DEPTOR + MTOR + AKT1S1 + MLST8.
MLST8 binds MTOR.
STK11 activates PRKAA1/PRKAA2 by phosphorylation.
PRKAA1/PRKAA2 activates the complex of TSC2 + TSC1 by phosphorylation.
PRKAA1/PRKAA2 inhibits RPTOR by phosphorylation.
RPTOR binds MTOR.
CAMKK2 activates PRKAA1/PRKAA2 by phosphorylation.
MAP3K7 activates PRKAA1/PRKAA2 by phosphorylation.
PRKACB/PRKACA inhibits PRKAA1/PRKAA2, ULK1/ULK2, ATG13 and GABARAPL1 group (GABARAPL1, GABARAPL2, GABARAP, MAP1LC3A, MAP1LC3B) by phosphorylation.
PRKACB/PRKACA activates AKT1S1 by phosphorylation.
AKT1S1 inhibits MTOR and RPTOR.
ITPR1 inhibits BECN2/BECN1.
TP53INP2 activates VMP1 and GABARAPL1 group.
STX17 activates ATG14.
SUPT20H group (SUPT20H, 107518096 [SUPT20H], 107521297 [SUPT20H], 118607848 [SUPT20H]) activates ATG9A/ATG9B.
SH3GLB1 activates UVRAG and ATG9A/ATG9B.
UVRAG indirectly inhibits ATG14.
UVRAG activates RUBCN and BECN2/BECN1.
RUBCN indirectly inhibits PIK3C3.
ERN1 indirectly activates MAPK8/MAPK9/MAPK10.
EIF2AK3 phosphorylates EIF2S1.
EIF2AK4 phosphorylates EIF2S1.
DAPK1/DAPK2/DAPK3 activates BECN2/BECN1 by phosphorylation.
BAD inhibits the complex of BCL2 + BCL2L1.
HMGB1 activates BECN2/BECN1.
PIK3R4 activates PIK3C3.
MTMR4/MTMR3 inhibits 1-Phosphatidyl-1D-myo-inositol 3-phosphate by dephosphorylation.
1-Phosphatidyl-1D-myo-inositol 3-phosphate activates WIPI2 group and ZFYVE1.
MTMR14 inhibits 1-Phosphatidyl-1D-myo-inositol 3-phosphate by dephosphorylation.
ATG7 activates ATG12 and GABARAPL1 group.
ATG12 binds ATG5.
ATG10 activates ATG12.
ATG16L1/ATG16L2 binds the complex of ATG5 + ATG12.
RAB33B activates ATG16L1/ATG16L2.
The complex of ATG12 + ATG5 + ATG16L1/ATG16L2 activates ATG3.
The complex of ATG12 + ATG5 + ATG16L1/ATG16L2 indirectly activates GABARAPL1 group.
ATG3 activates GABARAPL1 group.
PRKCQ indirectly activates GABARAPL1 group.
ATG4A group (ATG4A, ATG4B, ATG4C, ATG4D) activates GABARAPL1 group.
CFLAR inhibits ATG3.
Phosphatidylethanolamine binds GABARAPL1 group.
GABARAPL1 group binds SQSTM1 group (SQSTM1, NBR1, OPTN, CALCOCO2, TAX1BP1, WDFY3).
SQSTM1 group binds UBA52 group (UBA52, RPS27A, UBB, UBC, 107516638 [RP-L40e], 107497131 [RP-S27Ae], 118610000 [RP-S27Ae], 118610021 [RP-S27Ae]).
STX17 binds SNAP29.
SNAP29 binds VAMP8.
YKT6 binds SNAP29.
SNAP29 binds STX7.
GABARAPL1 group binds EPG5, PLEKHM1, VPS11 group (VPS11, VPS16, VPS18, VPS33A, VPS39, VPS41), BIRC6 and GORASP1/GORASP2.
EPG5 binds RAB7A/RAB7B.
GORASP1/GORASP2 binds LAMP2/LAMP1.
VPS11 group binds RAB7A/RAB7B.
PLEKHM1 binds RAB7A/RAB7B.

Genes:
RAB7A (107497029): ras-related protein Rab-7a [K07897; EC 3.6.5.2]
BAD (107497091): bcl2-associated agonist of cell death [K02158]
107497131: ubiquitin-60S ribosomal protein L40-like [K02977]
IRS1 (107497246): insulin receptor substrate 1 [K16172]
BECN2 (107497279): beclin-2 [K08334]
KRAS (107497434): GTPase KRas isoform X1 [K07827]
MAPK1 (107497830): mitogen-activated protein kinase 1 [K04371; EC 2.7.11.24]
SNAP29 (107497862): synaptosomal-associated protein 29 isoform X1 [K08509]
ATG12 (107498161): ubiquitin-like protein ATG12 isoform X1 [K08336]
AKT1 (107498395): RAC-alpha serine/threonine-protein kinase [K04456; EC 2.7.11.1]
LAMP2 (107498693): lysosome-associated membrane glycoprotein 2 isoform X1 [K06528]
PIK3R1 (107498704): phosphatidylinositol 3-kinase regulatory subunit alpha isoform X1 [K02649]
PDPK1 (107498762): 3-phosphoinositide-dependent protein kinase 1 isoform X1 [K06276; EC 2.7.11.1]
RRAS (107498824): ras-related protein R-Ras isoform X1 [K07829]
AKT1S1 (107498836): proline-rich AKT1 substrate 1 isoform X3 [K16184]
MTMR4 (107499161): myotubularin-related protein 4 isoform X1 [K18082; EC 3.1.3.48, 3.1.3.64, 3.1.3.95]
TRAF6 (107499247): TNF receptor-associated factor 6 [K03175; EC 2.3.2.27]
ATG10 (107499264): ubiquitin-like-conjugating enzyme ATG10 isoform X1 [K17888]
GORASP1 (107499624): Golgi reassembly-stacking protein 1 isoform X1 [K26797]
NRAS (107499847): LOW QUALITY PROTEIN: GTPase NRas [K07828]
TANK (107499880): TRAF family member-associated NF-kappa-B activator isoform X1 [K12650]
PIK3C3 (107500133): phosphatidylinositol 3-kinase catalytic subunit type 3 isoform X1 [K00914; EC 2.7.1.137]
CTSV (107500189): cathepsin L2 [K01365; EC 3.4.22.15]
ATG7 (107500308): ubiquitin-like modifier-activating enzyme ATG7 isoform X1 [K08337]
TP53INP2 (107500798): tumor protein p53-inducible nuclear protein 2 isoform X1 [K21247]
MAP1LC3A (107500801): microtubule-associated proteins 1A/1B light chain 3A [K10435]
STK11 (107500925): serine/threonine-protein kinase STK11 isoform X2 [K07298; EC 2.7.11.1]
ATG4A (107501443): cysteine protease ATG4A isoform X1 [K08342; EC 3.4.22.-]
WDR41 (107501525): WD repeat-containing protein 41 isoform X2 [K23610]
VPS41 (107501702): vacuolar protein sorting-associated protein 41 homolog isoform X1 [K20184]
PTEN (107501760): phosphatidylinositol 3,4,5-trisphosphate 3-phosphatase and dual-specificity protein phosphatase PTEN isoform X2 [K01110; EC 3.1.3.16, 3.1.3.48, 3.1.3.67]
ERN1 (107502023): serine/threonine-protein kinase/endoribonuclease IRE1 isoform X1 [K08852; EC 2.7.11.1, 3.1.26.-]
GABARAPL1 (107502081): gamma-aminobutyric acid receptor-associated protein-like 1 [K08341]
RB1CC1 (107502095): RB1-inducible coiled-coil protein 1 isoform X1 [K17589]
MAP1LC3B (107502341): microtubule-associated proteins 1A/1B light chain 3B [K10435]
UBC (107502549): LOW QUALITY PROTEIN: polyubiquitin-C [K08770]
GABARAPL2 (107502684): gamma-aminobutyric acid receptor-associated protein-like 2 [K08341]
CTSL (107502729): LOW QUALITY PROTEIN: cathepsin L1 [K01365; EC 3.4.22.15]
DAPK1 (107502752): death-associated protein kinase 1 isoform X2 [K08803; EC 2.7.11.1]
CFLAR (107503157): CASP8 and FADD-like apoptosis regulator isoform X1 [K04724]
EIF2S1 (107503258): eukaryotic translation initiation factor 2 subunit 1 [K03237]
RPS6KB2 (107503682): ribosomal protein S6 kinase beta-2 isoform X1 [K04688; EC 2.7.11.1]
UBA52 (107503736): ubiquitin-60S ribosomal protein L40 [K02927]
IGBP1 (107503834): immunoglobulin-binding protein 1 isoform X1 [K17606]
BCL2 (107503915): apoptosis regulator Bcl-2 isoform X1 [K02161]
SUPT20H (107503942): transcription factor SPT20 homolog isoform X1 [K21245]
WDR45B (107504034): WD repeat domain phosphoinositide-interacting protein 3 isoform X1 [K22991]
ITPR1 (107504134): inositol 1,4,5-trisphosphate receptor type 1 isoform X1 [K04958]
RAB39B (107504341): ras-related protein Rab-39B [K07925]
STX7 (107504445): syntaxin-7 isoform X1 [K08488]
TSC1 (107504576): hamartin [K07206]
OPTN (107504847): optineurin isoform X1 [K19946]
MTMR14 (107504877): myotubularin-related protein 14 isoform X1 [K18086; EC 3.1.3.64, 3.1.3.95]
ATG16L1 (107505001): autophagy-related protein 16-1 isoform X1 [K17890]
ZFYVE1 (107505007): zinc finger FYVE domain-containing protein 1 [K17603]
ATG4B (107505222): cysteine protease ATG4B isoform X1 [K08342; EC 3.4.22.-]
RUBCN (107505256): run domain Beclin-1-interacting and cysteine-rich domain-containing protein isoform X2 [K19330]
WIPI2 (107505308): WD repeat domain phosphoinositide-interacting protein 2 isoform X3 [K17908]
TAX1BP1 (107505679): tax1-binding protein 1 [K21347]
BIRC6 (107505747): baculoviral IAP repeat-containing protein 6 isoform X3 [K10586; EC 2.3.2.23]
PPP2CB (107505807): serine/threonine-protein phosphatase 2A catalytic subunit beta isoform [K04382; EC 3.1.3.16]
RRAGA (107505888): ras-related GTP-binding protein A [K16185]
PRKCQ (107505977): protein kinase C theta type isoform X1 [K18052; EC 2.7.11.13]
MLST8 (107506047): target of rapamycin complex subunit LST8 isoform X2 [K08266]
TSC2 (107506056): tuberin isoform X1 [K07207]
VAMP8 (107506169): vesicle-associated membrane protein 8 [K08512]
RRAGB (107506595): ras-related GTP-binding protein B isoform X2 [K16185]
PPP2CA (107506800): serine/threonine-protein phosphatase 2A catalytic subunit alpha isoform [K04382; EC 3.1.3.16]
IRS4 (107506967): insulin receptor substrate 4 [K17446]
HRAS (107507127): GTPase HRas isoform X1 [K02833]
CTSB (107507224): cathepsin B [K01363; EC 3.4.22.1]
VPS11 (107507922): vacuolar protein sorting-associated protein 11 homolog isoform X1 [K20179]
PLEKHM1 (107508167): pleckstrin homology domain-containing family M member 1 [K23282]
TBK1 (107508222): serine/threonine-protein kinase TBK1 isoform X1 [K05410; EC 2.7.11.10]
PIK3R4 (107508463): phosphoinositide 3-kinase regulatory subunit 4 isoform X1 [K08333; EC 2.7.11.1]
ATG4C (107508513): cysteine protease ATG4C isoform X1 [K08342; EC 3.4.22.-]
MAP3K7 (107508648): mitogen-activated protein kinase kinase kinase 7 isoform X1 [K04427; EC 2.7.11.25]
RRAGD (107508660): ras-related GTP-binding protein D isoform X1 [K16186]
RAB7B (107508859): ras-related protein Rab-7b isoform X2 [K07898]
MAP2K1 (107508942): dual specificity mitogen-activated protein kinase kinase 1 isoform X1 [K04368; EC 2.7.12.2]
DAPK2 (107508986): death-associated protein kinase 2 isoform X1 [K08803; EC 2.7.11.1]
HIF1A (107509336): hypoxia-inducible factor 1-alpha [K08268]
IGF1R (107509347): insulin-like growth factor 1 receptor isoform X1 [K05087; EC 2.7.10.1]
ATG16L2 (107509379): protein Atg16l2 isoform X1 [K20868]
GABARAP (107509521): GABA(A) receptor-associated protein [K08341]
ATG101 (107509824): autophagy-related protein 101 isoform X1 [K19730]
MAPK8 (107509910): mitogen-activated protein kinase 8 isoform X1 [K04440; EC 2.7.11.24]
RPTOR (107510093): regulatory-associated protein of mTOR isoform X1 [K07204]
RPS6KB1 (107510136): ribosomal protein S6 kinase beta-1 isoform X1 [K04688; EC 2.7.11.1]
VMP1 (107510140): vacuole membrane protein 1 isoform X1 [K21248]
WIPI1 (107510293): WD repeat domain phosphoinositide-interacting protein 1 isoform X1 [K17908]
VPS16 (107510309): vacuolar protein sorting-associated protein 16 homolog [K20180]
MAP2K2 (107510634): dual specificity mitogen-activated protein kinase kinase 2 isoform X1 [K04369; EC 2.7.12.2]
ATG14 (107510917): beclin 1-associated autophagy-related key regulator [K17889]
VPS39 (107510926): vam6/Vps39-like protein isoform X1 [K20183]
UBB (107511054): polyubiquitin-B isoform X2 [K08770]
ULK2 (107511063): serine/threonine-protein kinase ULK2 isoform X1 [K08269; EC 2.7.11.1]
SMCR8 (107511080): guanine nucleotide exchange protein SMCR8 isoform X1 [K23611]
IRS2 (107511114): insulin receptor substrate 2 isoform X1 [K07187]
ULK1 (107511543): serine/threonine-protein kinase ULK1 isoform X1 [K21357; EC 2.7.11.1]
PRKACB (107511590): cAMP-dependent protein kinase catalytic subunit beta isoform X1 [K04345; EC 2.7.11.11]
ATG13 (107511859): autophagy-related protein 13 isoform X1 [K08331]
AMBRA1 (107511862): activating molecule in BECN1-regulated autophagy protein 1 isoform X1 [K17985]
SQSTM1 (107512321): sequestosome-1 isoform X1 [K14381]
MAPK9 (107512328): mitogen-activated protein kinase 9 isoform X1 [K04440; EC 2.7.11.24]
EPG5 (107512342): ectopic P granules protein 5 homolog isoform X1 [K23883]
EIF2AK3 (107512376): eukaryotic translation initiation factor 2-alpha kinase 3 isoform X1 [K08860; EC 2.7.11.1]
YKT6 (107512386): synaptobrevin homolog YKT6 isoform X1 [K08516]
PRKAA1 (107512438): 5'-AMP-activated protein kinase catalytic subunit alpha-1 isoform X1 [K07198; EC 2.7.11.31]
SH3GLB1 (107512708): endophilin-B1 isoform X1 [K11248]
BCL2L1 (107512887): bcl-2-like protein 1 isoform X1 [K04570]
MTOR (107513109): serine/threonine-protein kinase mTOR isoform X2 [K07203; EC 2.7.11.1]
CTSD (107513216): cathepsin D [K01379; EC 3.4.23.5]
INS (107513269): insulin isoform X1 [K04526]
ATG3 (107513717): ubiquitin-like-conjugating enzyme ATG3 [K08343]
BECN1 (107513845): beclin-1 [K08334]
NBR1 (107513859): next to BRCA1 gene 1 protein isoform X1 [K17987]
MRAS (107513955): ras-related protein M-Ras isoform X1 [K07831]
PIK3CB (107513958): phosphatidylinositol 4,5-bisphosphate 3-kinase catalytic subunit beta isoform isoform X1 [K00922; EC 2.7.1.153]
AKT3 (107513978): RAC-gamma serine/threonine-protein kinase isoform X1 [K04456; EC 2.7.11.1]
HMGB1 (107514313): high mobility group protein B1 [K10802]
LAMP1 (107514339): lysosome-associated membrane glycoprotein 1 [K06528]
EIF2AK4 (107514458): eIF-2-alpha kinase GCN2 [K16196; EC 2.7.11.1]
VPS18 (107514488): vacuolar protein sorting-associated protein 18 homolog [K20181]
WDR45 (107515010): WD repeat domain phosphoinositide-interacting protein 4 isoform X1 [K22991]
ATG4D (107515107): cysteine protease ATG4D isoform X1 [K08342; EC 3.4.22.-]
VPS33A (107515227): vacuolar protein sorting-associated protein 33A [K20182]
CAMKK2 (107515245): calcium/calmodulin-dependent protein kinase kinase 2 isoform X1 [K07359; EC 2.7.11.17]
RAB33B (107515340): ras-related protein Rab-33B isoform X1 [K07920]
MAPK10 (107515392): mitogen-activated protein kinase 10 isoform X1 [K04440; EC 2.7.11.24]
MAPK3 (107515836): mitogen-activated protein kinase 3 isoform X1 [K04371; EC 2.7.11.24]
ATG5 (107516215): autophagy protein 5 [K08339]
WDFY3 (107516443): WD repeat and FYVE domain-containing protein 3 isoform X1 [K22262]
C9orf72 (107516484): guanine nucleotide exchange C9orf72 homolog [K23609]
PRKCD (107516555): protein kinase C delta type isoform X1 [K06068; EC 2.7.11.13]
107516638: ubiquitin-large subunit ribosomal protein L40e [K02927]
DEPTOR (107516663): DEP domain-containing mTOR-interacting protein isoform X1 [K20402]
ATG9A (107516752): autophagy-related protein 9A isoform X1 [K17907]
RRAGC (107517055): ras-related GTP-binding protein C [K16186]
ATG2A (107517101): autophagy-related protein 2 homolog A isoform X1 [K17906]
RAB8A (107517240): ras-related protein Rab-8A [K07901]
107517677: immunoglobulin-binding protein 1 [K17606]
PIK3CA (107517828): phosphatidylinositol 4,5-bisphosphate 3-kinase catalytic subunit alpha isoform [K00922; EC 2.7.1.153]
107517899: phosphoinositide-3-kinase regulatory subunit alpha/beta/delta [K02649]
NRBF2 (107517970): nuclear receptor-binding factor 2 isoform X1 [K21246]
107518088: cathepsin L1-like isoform X1 [K01365; EC 3.4.22.15]
107518096: transcription factor SPT20 homolog [K21245]
RAB1A (107518312): ras-related protein Rab-1A [K07874]
ATG2B (107518323): autophagy-related protein 2 homolog B isoform X1 [K17906]
PRKAA2 (107518350): 5'-AMP-activated protein kinase catalytic subunit alpha-2 isoform X1 [K07198; EC 2.7.11.31]
UVRAG (107519150): UV radiation resistance-associated gene protein isoform X1 [K21249]
PRKACA (107519437): cAMP-dependent protein kinase catalytic subunit alpha [K04345; EC 2.7.11.11]
DDIT4 (107519514): DNA damage-inducible transcript 4 protein [K08270]
STX17 (107519683): syntaxin-17 [K08491]
RPS27A (107519689): ubiquitin-40S ribosomal protein S27a [K02977]
RAF1 (107519729): RAF proto-oncogene serine/threonine-protein kinase isoform X1 [K04366; EC 2.7.11.1]
DAPK3 (107520126): death-associated protein kinase 3 isoform X2 [K08803; EC 2.7.11.1]
PIK3CD (107520152): phosphatidylinositol 4,5-bisphosphate 3-kinase catalytic subunit delta isoform isoform X1 [K00922; EC 2.7.1.153]
RHEB (107520305): GTP-binding protein Rheb [K07208]
ATG9B (107520320): autophagy-related protein 9B [K17907]
MTMR3 (107520469): myotubularin-related protein 3 isoform X1 [K18082; EC 3.1.3.48, 3.1.3.64, 3.1.3.95]
CALCOCO2 (107520691): calcium-binding and coiled-coil domain-containing protein 2 isoform X2 [K21348]
GORASP2 (107521051): Golgi reassembly-stacking protein 2 [K26797]
107521297: transcription factor SPT20 homolog [K21245]
PIK3R2 (107521668): phosphatidylinositol 3-kinase regulatory subunit beta isoform X1 [K02649]
RRAS2 (107521687): ras-related protein R-Ras2 [K07830]
AKT2 (107521783): RAC-beta serine/threonine-protein kinase isoform X1 [K04456; EC 2.7.11.1]
118607848: transcription factor SPT20 homolog [K21245]
118610000: ubiquitin-small subunit ribosomal protein S27Ae [K02977]
118610021: ubiquitin-small subunit ribosomal protein S27Ae [K02977]

Compounds on the reference map, across all species:
GDP; GTP; Phosphatidylethanolamine; 1-Phosphatidyl-D-myo-inositol; 1-Phosphatidyl-1D-myo-inositol 3-phosphate; Phosphatidylinositol-3,4,5-trisphosphate

The pathway described above: Autophagy - animal - Rousettus aegyptiacus (Egyptian rousette)
KEGG pathway ray04140
Class: Cellular Processes > Transport and catabolism

Autophagy (or macroautophagy) is a cellular catabolic pathway involving in protein degradation, organelle turnover, and non-selective breakdown of cytoplasmic components, which is evolutionarily conserved among eukaryotes and exquisitely regulated. This progress initiates with production of the autophagosome, a double-membrane intracellular structure of reticular origin that engulfs cytoplasmic contents and ultimately fuses with lysosomes for cargo degradation. Autophagy is regulated in response to extra- or intracellular stress and signals such as starvation, growth factor deprivation and ER stress. Constitutive level of autophagy plays an important role in cellular homeostasis and maintains quality control of essential cellular components.

Related pathways:
MAPK signaling pathway; Protein processing in endoplasmic reticulum; Lysosome; mTOR signaling pathway; AMPK signaling pathway; Insulin signaling pathway
